Cell cycle organisation > mitosis and meiosis > chromosome segregation > kinetochore proteins > center kinetochore protein (Mis12)
Aegilops tauschii, MapMan bin assignment (PLAZA 5.0)

Identifier: 13.3.2.3.3
Parent bin: Cell cycle organisation > mitosis and meiosis > chromosome segregation > kinetochore proteins

Genes assigned to this bin (2):
- AET7Gv21263500
- AET6Gv20595100
